Pyridoxine 5'-phosphate biosynthesis in Streptomyces roseochromogenus subsp. oscitans DS 12.976

Class: Cofactor biosynthesis. Proteins placed by automatic annotation (unreviewed entries).

Sub-pathway: pyridoxine 5'-phosphate from D-erythrose 4-phosphate
Step 3 of 5: phosphoserine transaminase (EC 2.6.1.52). Genes: serC (M878_24160, V6K891)
  O-phospho-L-serine + 2-oxoglutarate = 3-phosphooxypyruvate + L-glutamate [RHEA:14329]
  4-(phosphooxy)-L-threonine + 2-oxoglutarate = (R)-3-hydroxy-2-oxo-4-phosphooxybutanoate + L-glutamate [RHEA:16573]
